Glycolysis in Citreicella marina DSM 26424
Subsystem of EMBL GEMs Citreicella marina DSM 26424, a genome-scale metabolic model of Citreicella marina DSM 26424. It holds 3 reactions and 4 genes.
The model file names no subsystems; reactions are grouped by the subsystem or pathway that their identifiers have in BiGG, VMH, KEGG or MetaCyc, so a group may be only a fragment of its pathway.

reaction | equation | compartment | EC | gene rule | PMID
Dehydrogluconokinase | ATP + 2 H+ + 2-Dehydro-D-gluconate => ADP + 6-Phospho-2-dehydro-D-gluconate | cytosol | 2.7.1.13 | WP_089846275.1 | -
Phosphogluconate 2 dehydrogenase | Nicotinamide adenine dinucleotide phosphate - reduced + 6-Phospho-2-dehydro-D-gluconate <=> 6-Phospho-D-gluconate + 2 H+ + Nicotinamide adenine dinucleotide phosphate | cytosol | 1.1.1.43 | VK682_RS02590 [WP_089847631_1] | -
GADktpp | Flavin adenine dinucleotide oxidized [cytosol] + D-Gluconate [periplasm] <=> Flavin adenine dinucleotide reduced [cytosol] + 2-Dehydro-D-gluconate [periplasm] | several | 1.1.99.3 | WP_089842025.1 and WP_089848544.1 | -